Protoporphyrin-IX biosynthesis in Bacillus velezensis FZB42

Class: Porphyrin-containing compound metabolism. Proteins placed by automatic annotation (unreviewed entries).

Sub-pathway: coproporphyrinogen-III from 5-aminolevulinate
Step 1 of 4: porphobilinogen synthase (EC 4.2.1.24). Genes: hemB (RBAM_025190, A7Z7A3)
  2 5-aminolevulinate = porphobilinogen + 2 H2O + H(+) [RHEA:24064]
Step 3 of 4: uroporphyrinogen-III synthase (EC 4.2.1.75). Genes: RBAM_025200 (A7Z7A4)
  hydroxymethylbilane = uroporphyrinogen III + H2O [RHEA:18965]
